A KEGG organism pathway
Organism: Mycolicibacterium phocaicum (Prokaryotes > Bacteria > Actinomycetota > Mycolicibacterium)
Derived from the reference map by orthology, which does not show that the pathway is active here.

Reactions:
  5-Methylphenazine-1-carboxylate => Pyocyanine. 5-Methylphenazine-1-carboxylate + NADH + Oxygen <=> Pyocyanine + NAD+ + CO2 + H2O (R11346, EC 1.14.13.218). Catalysed by 5-methylphenazine-1-carboxylate 1-monooxygenase: MPHO_03200.
  Chorismate => Anthranilate. Chorismate + L-Glutamine <=> Anthranilate + Pyruvate + L-Glutamate (R00986, EC 4.1.3.27). Catalysed by anthranilate synthase component I: trpE (MPHO_02820).
  Phenazine-1-carboxylate => 1-Hydroxyphenazine. Phenazine-1-carboxylate + NADH + Oxygen + H+ <=> 1-Hydroxyphenazine + NAD+ + CO2 + H2O (R11578, EC 1.14.13.218). Catalysed by 5-methylphenazine-1-carboxylate 1-monooxygenase: MPHO_03200.

The pathway described above: Phenazine biosynthesis - Mycolicibacterium phocaicum
KEGG pathway mphu00405
Class: Metabolism > Biosynthesis of other secondary metabolites
